MapMan bin: Chromatin organisation > post-translational histone modification > histone phosphorylation > protein kinase (AURORA)
Species: Lactuca sativa
Database: MapMan bin assignment (PLAZA 5.0)
Identifier: 12.3.5.1
Parent bin: Chromatin organisation > post-translational histone modification > histone phosphorylation

Genes assigned to this bin (3):
- Lsat_1_v5_gn_6_7700
- Lsat_1_v5_gn_3_27180
- Lsat_1_v5_gn_5_151460
